C.cajan_01596 targets
Cajanus cajan, PlantRegMap

Method: promoter motif matches that lie in conserved elements or pass the FunTFBS conservation filter

Targets with a functional binding site (FunTFBS) (21):
C.cajan_40232 C.cajan_33109 C.cajan_06700 C.cajan_16398 C.cajan_26004 C.cajan_17475 C.cajan_21440 C.cajan_08696 C.cajan_16786 C.cajan_18942 C.cajan_23842 C.cajan_03421 C.cajan_13996 C.cajan_42970 C.cajan_22459 C.cajan_19536 C.cajan_36939 C.cajan_33231 C.cajan_39370 C.cajan_37179 C.cajan_02570

Targets with a motif in a conserved element (87):
C.cajan_00353, C.cajan_01439, C.cajan_01455, C.cajan_01638, C.cajan_01890, C.cajan_03908, C.cajan_05612, C.cajan_07109, C.cajan_07247, C.cajan_07410, C.cajan_07529, C.cajan_08656, C.cajan_08952, C.cajan_09783, C.cajan_10573, C.cajan_11993, C.cajan_12057, C.cajan_12183, C.cajan_13721, C.cajan_13860, C.cajan_14531, C.cajan_15965, C.cajan_16107, C.cajan_16285, C.cajan_16416,
C.cajan_16582, C.cajan_16595, C.cajan_16993, C.cajan_17032, C.cajan_17606, C.cajan_17940, C.cajan_18191, C.cajan_18213, C.cajan_18468, C.cajan_18601, C.cajan_18619, C.cajan_19414, C.cajan_19429, C.cajan_19545, C.cajan_19758, C.cajan_19805, C.cajan_20938, C.cajan_20951, C.cajan_21095, C.cajan_21526, C.cajan_21810, C.cajan_22276, C.cajan_22873, C.cajan_23493, C.cajan_24059,
C.cajan_24765, C.cajan_25569, C.cajan_25964, C.cajan_26008, C.cajan_26138, C.cajan_27149, C.cajan_27224, C.cajan_27717, C.cajan_27766, C.cajan_28022, C.cajan_29083, C.cajan_30577, C.cajan_31330, C.cajan_31642, C.cajan_31650, C.cajan_32687, C.cajan_32973, C.cajan_33054, C.cajan_33055, C.cajan_34121, C.cajan_34219, C.cajan_34901, C.cajan_34983, C.cajan_36388, C.cajan_37293,
C.cajan_38064, C.cajan_38225, C.cajan_38603, C.cajan_38763, C.cajan_39108, C.cajan_39353, C.cajan_39560, C.cajan_39635, C.cajan_42532, C.cajan_42786, C.cajan_44322, C.cajan_44530
